Phospholipid metabolism in Halomonas shengliensis

Class: Lipid metabolism. Proteins placed by automatic annotation (unreviewed entries).

Member: acyl phosphate:glycerol-3-phosphate acyltransferase (EC 2.3.1.275). Genes: plsY (SAMN04487957_10481, A0A1H0H9U6)
  an acyl phosphate + sn-glycerol 3-phosphate = a 1-acyl-sn-glycero-3-phosphate + phosphate [RHEA:34075]
Member: phosphate acyltransferase (EC 2.3.1.274). Genes: plsX (SAMN04487957_11183, A0A1H0MA00)
  a fatty acyl-[ACP] + phosphate = an acyl phosphate + holo-[ACP] [RHEA:42292]
